One subsystem of EMBL GEMs Planococcus maritimus Y42, a genome-scale metabolic model of Planococcus maritimus Y42: 11 reactions and 11 genes.
The model file names no subsystems; reactions are grouped by the subsystem or pathway that their identifiers have in BiGG, VMH, KEGG or MetaCyc, so a group may be only a fragment of its pathway.

1. Aldehyde dehydrogenase  propanal  NAD
   H2O + Nicotinamide adenine dinucleotide + Propanal → 2 H+ + Nicotinamide adenine dinucleotide - reduced + Propionate (n-C3:0)  (cytosol)
   Genes: WP_077587992.1 or WP_077588632.1

2. Aldehyde dehydrogenase  aminoacetaldehyde  NAD
   H2O + Nicotinamide adenine dinucleotide + Aminoacetaldehyde → Glycine + H+ + Nicotinamide adenine dinucleotide - reduced  (cytosol)
   Genes: WP_077587992.1 or WP_077588632.1

3. Aldehyde dehydrogenase  hexanal  NAD, EC 1.2.1.3, 1.2.1.36, 1.2.1.48
   H2O + Nicotinamide adenine dinucleotide + Hexanal → 2 H+ + Hexanoate (n-C6:0) + Nicotinamide adenine dinucleotide - reduced  (cytosol)
   Genes: WP_077587992.1 or WP_077588632.1

4. Arabinose reductase, EC 1.1.1.2, 1.1.1.21
   L-Arabinose + H+ + Nicotinamide adenine dinucleotide phosphate - reduced ⇌ Nicotinamide adenine dinucleotide phosphate + L Arabinitol  (cytosol)
   Genes: WP_077590803.1

5. Glyoxalate carboligase, EC 4.1.1.47
   2 Glyoxylate + H+ → CO2 + 2 Hydroxy 3 oxopropanoate  (cytosol)
   Genes: WP_077589083.1

6. 2 hydroxy 3 oxopropionate reductase  NAD, EC 1.1.1, 1.1.1.60
   (R)-Glycerate + Nicotinamide adenine dinucleotide ⇌ H+ + Nicotinamide adenine dinucleotide - reduced + 2 Hydroxy 3 oxopropanoate  (cytosol)
   Genes: WP_077589766.1

7. Gluconokinase, EC 2.7.1.12
   ATP + D Gluconate → 6-Phospho-D-gluconate + ADP + H+  (cytosol)
   Genes: WP_077588805.1

8. Methyl cis aconitase
   2-Methylcitrate ⇌ Methylisocitrate  (cytosol)

9. Maltodextrin glucosidase  dextrin
   2 H2O + Dextrin → 2 D-Glucose  (cytosol)
   Genes: WP_077587943.1

10. B phosphoglucomutase, EC 5.4.2.6
   Beta D glucose 6 phosphate ⇌ Beta D Glucose 1 phosphate  (cytosol)
   Genes: WP_077590720.1

11. Succinate dehydrogenase
   Flavin adenine dinucleotide reduced [cytosol] + 2 H+ [extracellular space] + Menaquinone 7 [cytosol] → Flavin adenine dinucleotide oxidized [cytosol] + 2 H+ [cytosol] + Menaquinol 7 [cytosol]
   Genes: WP_077588731.1 and WP_077588732.1 and WP_077590926.1

Genes: WP_077587992.1, WP_077588632.1, WP_077590803.1, WP_077589083.1, WP_077588805.1, WP_077589766.1, WP_077587943.1, WP_077590720.1, WP_077588731.1, WP_077588732.1, WP_077590926.1

Subsystem: Carbohydrates and related molecules